Threonine biosynthesis in Halothece sp. PCC 7418

Genome GCF_000317635.1 (Cyanobacteriota); 3 of 3 orthologous groups present.

- ThrB, Homoserine kinase (COG0083; EC 2.7.1.39): PCC7418_RS17440 (WP_015227507.1, 307 aa)
- SrkA, Homoserine kinase (COG2334; EC 2.7.1.39): PCC7418_RS14725 (WP_015226982.1, 351 aa)
- ThrC, Threonine synthase (COG0498; EC 4.2.3.1): PCC7418_RS16070 (WP_015227245.1, 431 aa), PCC7418_RS18955 (WP_235620816.1, 346 aa)
